Organism: Bradyrhizobium huanghuaihaiense. Proteins placed by automatic annotation (unreviewed entries).

Member: preQ1 synthase (EC 1.7.1.13). Genes: queF (IQ16_03441, A0A562RPN1)
  7-aminomethyl-7-carbaguanine + 2 NADP(+) = 7-cyano-7-carbaguanine + 2 NADPH + 3 H(+) [RHEA:13409]
Member: tRNA-guanosine(34) preQ1 transglycosylase (EC 2.4.2.29). Genes: tgt (IQ16_03839, A0A562RHU8)
  7-aminomethyl-7-carbaguanine + guanosine(34) in tRNA = 7-aminomethyl-7-carbaguanosine(34) in tRNA + guanine [RHEA:24104]
Member: S-adenosylmethionine:tRNA ribosyltransferase-isomerase (EC 2.4.99.17). Genes: queA (IQ16_03834, A0A562RI75)
  7-aminomethyl-7-carbaguanosine(34) in tRNA + S-adenosyl-L-methionine = epoxyqueuosine(34) in tRNA + adenine + L-methionine + 2 H(+) [RHEA:32155]
Member: epoxyqueuosine reductase (EC 1.17.99.6). Genes: queG (IQ16_00378, A0A562S5F5)
  epoxyqueuosine(34) in tRNA + AH2 = queuosine(34) in tRNA + A + H2O [RHEA:32159]

Pathway: tRNA-queuosine biosynthesis (trna modification) in Bradyrhizobium huanghuaihaiense.
